Organism: Microbulbifer thermotolerans. Proteins placed by automatic annotation (unreviewed entries).

Sub-pathway: 2-amino-4-hydroxy-6-hydroxymethyl-7,8-dihydropteridine diphosphate from 7,8-dihydroneopterin triphosphate
Step 3 of 4: dihydroneopterin aldolase (EC 4.1.2.25); 7,8-dihydroneopterin epimerase (EC 5.1.99.8). Genes: A3224_01980 (A0A143HJ33)
  7,8-dihydroneopterin = 6-hydroxymethyl-7,8-dihydropterin + glycolaldehyde [RHEA:10540]
  7,8-dihydroneopterin = 7,8-dihydromonapterin [RHEA:45328]

Sub-pathway: 7,8-dihydrofolate from 2-amino-4-hydroxy-6-hydroxymethyl-7,8-dihydropteridine diphosphate and 4-aminobenzoate
Step 1 of 2: dihydropteroate synthase (EC 2.5.1.15). Genes: folP (A3224_03805, A0A143HJZ9)
  (7,8-dihydropterin-6-yl)methyl diphosphate + 4-aminobenzoate = 7,8-dihydropteroate + diphosphate [RHEA:19949]
Step 2 of 2: tetrahydrofolate synthase (EC 6.3.2.17); dihydrofolate synthase (EC 6.3.2.12). Genes: A3224_05715 (A0A143HKE7)
  (6S)-5,6,7,8-tetrahydrofolyl-(gamma-L-Glu)(n) + L-glutamate + ATP = (6S)-5,6,7,8-tetrahydrofolyl-(gamma-L-Glu)(n+1) + ADP + phosphate + H(+) [RHEA:10580]
  7,8-dihydropteroate + L-glutamate + ATP = 7,8-dihydrofolate + ADP + phosphate + H(+) [RHEA:23584]
  10-formyltetrahydrofolyl-(gamma-L-Glu)(n) + L-glutamate + ATP = 10-formyltetrahydrofolyl-(gamma-L-Glu)(n+1) + ADP + phosphate + H(+) [RHEA:51904]
  (6R)-5,10-methylenetetrahydrofolyl-(gamma-L-Glu)(n) + L-glutamate + ATP = (6R)-5,10-methylenetetrahydrofolyl-(gamma-L-Glu)(n+1) + ADP + phosphate + H(+) [RHEA:51912]

Sub-pathway: 5,6,7,8-tetrahydrofolate from 7,8-dihydrofolate
Step 1 of 1: dihydrofolate reductase (EC 1.5.1.3). Genes: A3224_14025 (A0A143HP81)
  (6S)-5,6,7,8-tetrahydrofolate + NADP(+) = 7,8-dihydrofolate + NADPH + H(+) [RHEA:15009]

Not placed at a step:
Other members. Genes: A3224_04140 (A0A143HJI1), A3224_01985 (A0A143HQK1)

Pathway: tetrahydrofolate biosynthesis (cofactor biosynthesis) in Microbulbifer thermotolerans.
